UMP biosynthesis via de novo pathway in Neisseria zalophi

Class: Pyrimidine metabolism. Proteins placed by automatic annotation (unreviewed entries).

Sub-pathway: (S)-dihydroorotate from bicarbonate
Step 1 of 3: carbamoyl-phosphate synthase (glutamine-hydrolyzing) (EC 6.3.5.5); glutaminase (EC 3.5.1.2). Genes: carA (D0T92_01875, A0A5J6PRL9)
  hydrogencarbonate + L-glutamine + 2 ATP + H2O = carbamoyl phosphate + L-glutamate + 2 ADP + phosphate + 2 H(+) [RHEA:18633]
  L-glutamine + H2O = L-glutamate + NH4(+) [RHEA:15889]
Step 1 of 3: carbamoyl-phosphate synthase (glutamine-hydrolyzing) (EC 6.3.5.5); carbamoyl-phosphate synthase (ammonia) (EC 6.3.4.16). Genes: carB (D0T92_00590, A0A5J6PRH3)
  hydrogencarbonate + L-glutamine + 2 ATP + H2O = carbamoyl phosphate + L-glutamate + 2 ADP + phosphate + 2 H(+) [RHEA:18633]
  hydrogencarbonate + NH4(+) + 2 ATP = carbamoyl phosphate + 2 ADP + phosphate + 2 H(+) [RHEA:18029]
Step 2 of 3: aspartate carbamoyltransferase (EC 2.1.3.2). Genes: pyrB (D0T92_11355, A0A5J6PWY4)
  carbamoyl phosphate + L-aspartate = N-carbamoyl-L-aspartate + phosphate + H(+) [RHEA:20013]
Step 3 of 3: dihydroorotase (EC 3.5.2.3). Genes: pyrC (D0T92_06960, A0A5J6PZK1)
  (S)-dihydroorotate + H2O = N-carbamoyl-L-aspartate + H(+) [RHEA:24296]

Sub-pathway: orotate from (S)-dihydroorotate (quinone route)
Step 1 of 1: dihydroorotate dehydrogenase (quinone) (EC 1.3.5.2). Genes: pyrD (D0T92_01940, A0A5J6PXD0)
  (S)-dihydroorotate + a quinone = orotate + a quinol [RHEA:30187]

Sub-pathway: UMP from orotate
Step 1 of 2: orotate phosphoribosyltransferase (EC 2.4.2.10). Genes: pyrE (D0T92_02665, A0A5J6PSR6)
  orotidine 5'-phosphate + diphosphate = orotate + 5-phospho-alpha-D-ribose 1-diphosphate [RHEA:10380]
Step 2 of 2: orotidine-5'-phosphate decarboxylase (EC 4.1.1.23). Genes: pyrF (D0T92_09965, A0A5J6Q088)
  orotidine 5'-phosphate + H(+) = UMP + CO2 [RHEA:11596]
